Protein homeostasis > ubiquitin-proteasome system > ubiquitin-fold protein deconjugation > RUB deconjugation > COP9 signalosome complex > component CSN4
Avicennia marina, MapMan bin assignment (PLAZA 5.0)

Identifier: 19.2.3.3.1.4
Parent bin: Protein homeostasis > ubiquitin-proteasome system > ubiquitin-fold protein deconjugation > RUB deconjugation > COP9 signalosome complex

Genes assigned to this bin (1):
- MSTRG.24294
